MapMan bin: Solute transport > carrier-mediated transport > MFS superfamily > SP family > monosaccharide transporter (ERD6)
Species: Arabidopsis thaliana
Database: MapMan bin assignment (PLAZA 5.0)
Identifier: 24.2.2.1.5
Parent bin: Solute transport > carrier-mediated transport > MFS superfamily > SP family

Genes assigned to this bin (19):
AT1G08890 AT1G08900 AT1G19450 AT1G54730 AT2G48020 AT3G05150 AT3G05155 AT3G05160 AT3G05165 AT3G05400 AT3G20460 AT4G04750 AT4G04760 AT5G18840 ERD6 ERDL6 ESL1 SFP1 SFP2
